EMBL GEMs Streptomyces griseoplanus NRRL B 3064: Fatty acid activation
Organism: Streptomyces griseoplanus NRRL B 3064
6 reactions and 9 genes.
The model file names no subsystems; reactions are grouped by the subsystem or pathway that their identifiers have in BiGG, VMH, KEGG or MetaCyc, so a group may be only a fragment of its pathway.

- ATP + CoA + Hexadecanoate (n-C16:0) → AMP + Palmitoyl-CoA (n-C16:0CoA) + Diphosphate in the cytosol. Fatty acid  CoA ligase  hexadecanoate (EC 6.2.1.3), encoded by WP_055585173.1 or WP_055585691.1 or WP_055586868.1 or WP_055587530.1 or WP_055587717.1 or WP_055589416.1 or WP_055590221.1 or WP_055591211.1 or WP_079062820.1.
- ATP + CoA + Hexadecenoate (n-C16:1) → AMP + Hexadecenoyl-CoA (n-C16:1CoA) + Diphosphate in the cytosol. Fatty acid  CoA ligase  hexadecenoate, encoded by WP_055585691.1 or WP_055586868.1 or WP_055587530.1 or WP_055587717.1 or WP_055590221.1.
- ATP + CoA + Octadecanoate (n-C18:0) → AMP + Diphosphate + Stearoyl-CoA (n-C18:0CoA) in the cytosol. Fatty acid  CoA ligase  octadecanoate (EC 6.2.1.3), encoded by WP_055586868.1 or WP_055587530.1.
- ATP + CoA + Octadecenoate (n-C18:1) → AMP + Octadecenoyl-CoA (n-C18:1CoA) + Diphosphate in the cytosol. Fatty acid  CoA ligase  octadecenoate, encoded by WP_055585691.1 or WP_055586868.1 or WP_055587530.1 or WP_055587717.1 or WP_055590221.1.
- ATP + CoA + Arachidic acid → AMP + Diphosphate + Arachidyl coenzyme A in the cytosol. Fatty-acid--CoA ligase, encoded by WP_055586868.1 or WP_055587530.1.
- ATP + CoA + Octanoate (n-C8:0) → AMP + Octanoyl-CoA (n-C8:0CoA) + Diphosphate in the cytosol. Fatty-acid--CoA ligase (octanoate) (EC 6.2.1.3), encoded by WP_055586868.1 or WP_055587530.1.

Genes: WP_055585173.1, WP_055585691.1, WP_055586868.1, WP_055587530.1, WP_055587717.1, WP_055589416.1, WP_055590221.1, WP_055591211.1, WP_079062820.1